Pathway: Taurine and hypotaurine metabolism - Pseudoclavibacter triregionum
KEGG pathway psev00430
Organism: Pseudoclavibacter triregionum (Prokaryotes > Bacteria > Actinomycetota > Pseudoclavibacter)
Genes are placed on KEGG's reference pathway by orthology. The organism may not use every step.
Class: Metabolism > Metabolism of other amino acids

Phosphate acetyltransferase-acetate kinase pathway, acetyl-CoA => acetate (module M00579, complete in this genome)
(1) Acetyl-CoA <=> Acetyl phosphate. Acetyl-CoA + Orthophosphate <=> CoA + Acetyl phosphate (R00230, EC 2.3.1.8). Catalysed by phosphate acetyltransferase: pta (USB125703_00929).
(2) Acetyl phosphate <=> Acetate. ATP + Acetate <=> ADP + Acetyl phosphate (R00315, EC 2.7.2.1). Catalysed by acetate kinase: ackA (USB125703_00930).

Further reactions
  L-Cysteate => Taurine. L-Cysteate <=> Taurine + CO2 (R01682, EC 4.1.1.15). Catalysed by glutamate decarboxylase: gadB (USB125703_01262).
  3-Sulfino-L-alanine => Hypotaurine. 3-Sulfino-L-alanine <=> Hypotaurine + CO2 (R02466, EC 4.1.1.15). Catalysed by glutamate decarboxylase: gadB.

Modules complete in this genome
  Phosphate acetyltransferase-acetate kinase pathway, acetyl-CoA => acetate (M00579)
